MapMan bin: Cell cycle organisation > cytokinesis > phragmoplast microtubule organization > protein kinase (RUK)
Species: Secale cereale
Database: MapMan bin assignment (PLAZA 5.0)
Identifier: 13.4.3.3
Parent bin: Cell cycle organisation > cytokinesis > phragmoplast microtubule organization

Genes assigned to this bin (1):
- GWHGASIY014699
